A KEGG organism pathway
Organism: Brevundimonas staleyi (Prokaryotes > Bacteria > Alphaproteobacteria > Brevundimonas)
The steps and any description are KEGG's general ones. This genome's genes are matched to them by orthology.

[Genes]
- ACETK8_05690: AMP-binding protein [K15868; EC 6.2.1.7]
- ACETK8_07985: AMP-binding protein [K15868; EC 6.2.1.7]

The pathway described above: Secondary bile acid biosynthesis - Brevundimonas staleyi
KEGG pathway bsta00121
Class: Metabolism > Lipid metabolism
